# Cell cycle organisation > cell cycle control > regulation > MuvB/DREAM regulatory complexes

Organism: Chlamydomonas reinhardtii
Source: MapMan bin assignment (PLAZA 5.0)

Cell cycle organisation > cell cycle control > regulation > MuvB/DREAM regulatory complexes > component ALY (1):
CHLRE_13g570150v5

Cell cycle organisation > cell cycle control > regulation > MuvB/DREAM regulatory complexes > component TCX5/6 (1):
- CHLRE_11g481800v5 (uncharacterized protein)

Cell cycle organisation > cell cycle control > regulation > MuvB/DREAM regulatory complexes > E2F-DP dimer (2):
- CHLRE_01g052300v5 (uncharacterized protein)
- CHLRE_07g323000v5 (uncharacterized protein)

Identifier: 13.1.2.1
Parent bin: Cell cycle organisation > cell cycle control > regulation
Child terms with annotated genes: Cell cycle organisation > cell cycle control > regulation > MuvB/DREAM regulatory complexes > component ALY (1); Cell cycle organisation > cell cycle control > regulation > MuvB/DREAM regulatory complexes > component TCX5/6 (1); Cell cycle organisation > cell cycle control > regulation > MuvB/DREAM regulatory complexes > E2F-DP dimer (2)
